Ascorbate and aldarate metabolism - Nomascus leucogenys (northern white-cheeked gibbon)
KEGG pathway nle00053
Organism: Nomascus leucogenys (northern white-cheeked gibbon) (Eukaryotes > Animals > Mammals > Primates)
Projected from a reference pathway through KEGG orthologs, so not all of it need apply to this organism.
Class: Metabolism > Carbohydrate metabolism

Ascorbate biosynthesis, animals, glucose-1P => ascorbate (module M00129, partly present)
(1) D-Glucose 1-phosphate => UDP-glucose. UTP + D-Glucose 1-phosphate <=> Diphosphate + UDP-glucose (R00289, EC 2.7.7.9). Catalysed by UTP--glucose-1-phosphate uridylyltransferase: UGP2 (100583142).
(2) UDP-glucose => UDP-glucuronate. UDP-glucose + H2O + 2 NAD+ <=> UDP-glucuronate + 2 NADH + 2 H+ (R00286, EC 1.1.1.22). Catalysed by UDPglucose 6-dehydrogenase: UGDH (100581327).
(3) UDP-glucuronate <=> beta-D-Glucuronoside. UDP-glucuronate + ROH <=> UDP + beta-D-Glucuronoside (R01383, EC 2.4.1.17). Catalysed by glucuronosyltransferase: 100591991, 100592283, 100595401, 100595736, 100596311, 100596642, 100597206, 100598804, 100599361, 100599929, 100600348, 105738256.
(4) beta-D-Glucuronoside => D-Glucuronate. H2O + beta-D-Glucuronoside <=> D-Glucuronate + Alcohol (R01478, EC 3.2.1.31). Catalysed by beta-glucuronidase: 100582236, 100600820, 100604207; klotho: KL (100597454).
(5) D-Glucuronate <=> L-Gulonate. L-Gulonate + NADP+ <=> D-Glucuronate + NADPH + H+ (R01481, EC 1.1.1.2). Catalysed by alcohol dehydrogenase (NADP+): AKR1A1 (100581229).
(6) L-Gulonate <=> L-Gulono-1,4-lactone. L-Gulono-1,4-lactone + H2O <=> L-Gulonate (R02933, EC 3.1.1.17). Catalysed by gluconolactonase: RGN (100596884).
(7) L-Gulono-1,4-lactone => Ascorbate. Reaction R03184 then R00647 or R10053. No gene is listed for this step.

Further reactions
- myo-Inositol => D-Glucuronate. myo-Inositol + Oxygen <=> D-Glucuronate + H2O (R01184, EC 1.13.99.1). Catalysed by inositol oxygenase: MIOX (100582698).
- UDP-glucuronate => D-Glucuronate. UDP-glucuronate + H2O <=> UDP + D-Glucuronate (R08615, EC 2.4.1.17). Catalysed by glucuronosyltransferase: 100591991, 100592283, 100595401, 100595736, 100596311, 100596642, 100597206, 100598804, 100599361, 100599929, 100600348, 105738256.
- D-Glucuronolactone <=> D-Glucarate. D-Glucuronolactone + NAD+ + 2 H2O <=> D-Glucarate + NADH + H+ (R02957, EC 1.2.1.3). Catalysed by aldehyde dehydrogenase (NAD+): ALDH3A2 (100591071), ALDH2 (100601660), ALDH1B1 (105740299), 115833843, 115834355; aldehyde dehydrogenase family 9 member A1: ALDH9A1 (100594899); aldehyde dehydrogenase family 7 member A1: ALDH7A1 (100583462).
- 2,5-Dioxopentanoate <=> 2-Oxoglutarate. 2,5-Dioxopentanoate + NADP+ + H2O <=> 2-Oxoglutarate + NADPH + H+ (R00264, EC 1.2.1.3). Catalysed by aldehyde dehydrogenase (NAD+): ALDH3A2, ALDH2, ALDH1B1, 115833843, 115834355.
